Organism: Neoroseomonas marina. Proteins placed by automatic annotation (unreviewed entries).

Sub-pathway: AMP from IMP
Step 1 of 2: adenylosuccinate synthase (EC 6.3.4.4). Genes: purA (GWK16_14955, A0A848ED93)
  IMP + L-aspartate + GTP = N(6)-(1,2-dicarboxyethyl)-AMP + GDP + phosphate + 2 H(+) [RHEA:15753]
Step 2 of 2: adenylosuccinate lyase (EC 4.3.2.2). Genes: GWK16_23550 (A0A848ELK1)
  N(6)-(1,2-dicarboxyethyl)-AMP = fumarate + AMP [RHEA:16853]
  (2S)-2-[5-amino-1-(5-phospho-beta-D-ribosyl)imidazole-4-carboxamido]succinate = 5-amino-1-(5-phospho-beta-D-ribosyl)imidazole-4-carboxamide + fumarate [RHEA:23920]

Pathway: AMP biosynthesis via de novo pathway (purine metabolism) in Neoroseomonas marina.
